Organism: Miscanthus sinensis
Source: MapMan bin assignment (PLAZA 5.0)

Genes assigned to this bin (2):
- Misin01G498100
- Misin02G502100

MapMan bin: RNA processing > RNA surveillance > exosome complex > associated co-factor activities > exoribonuclease (Dis3/RRP44)
Identifier: 16.4.1.2.2
Parent bin: RNA processing > RNA surveillance > exosome complex > associated co-factor activities
